(R)-pantothenate biosynthesis in Slackia exigua ATCC 700122

Class: Cofactor biosynthesis. Proteins placed by automatic annotation (unreviewed entries).

Sub-pathway: (R)-pantothenate from (R)-pantoate and beta-alanine
Step 1 of 1: pantoate--beta-alanine ligase (AMP-forming) (EC 6.3.2.1). Genes: panC (HMPREF0762_01704, D0WIN0)
  (R)-pantoate + beta-alanine + ATP = (R)-pantothenate + AMP + diphosphate + H(+) [RHEA:10912]
